Organism: Dictyobacter arantiisoli. Proteins placed by automatic annotation (unreviewed entries).

Sub-pathway: FAD from FMN
Step 1 of 1: FAD synthase (EC 2.7.7.2); riboflavin kinase (EC 2.7.1.26). Genes: KDI_06140 (A0A5A5T6G5)
  FMN + ATP + H(+) = FAD + diphosphate [RHEA:17237]
  riboflavin + ATP = FMN + ADP + H(+) [RHEA:14357]

Pathway: FAD biosynthesis (cofactor biosynthesis) in Dictyobacter arantiisoli.
